Organism: Labilibaculum manganireducens. Proteins placed by automatic annotation (unreviewed entries).

Sub-pathway: L-lysine from L-alpha-aminoadipate (fungal route)
Step 3 of 3: saccharopine dehydrogenase (NAD(+), L-lysine-forming) (EC 1.5.1.7). Genes: BZG01_05510 (A0A2N3ID69)
  L-saccharopine + NAD(+) + H2O = L-lysine + 2-oxoglutarate + NADH + H(+) [RHEA:12440]

Pathway: L-lysine biosynthesis via AAA pathway (amino-acid biosynthesis) in Labilibaculum manganireducens.
